EMBL GEMs Desulfovibrio putealis DSM 16056: Aromatic Acid Breakdown
Organism: Desulfovibrio putealis DSM 16056
3 reactions and 1 gene.
The model file names no subsystems; reactions are grouped by the subsystem or pathway that their identifiers have in BiGG, VMH, KEGG or MetaCyc, so a group may be only a fragment of its pathway.

reaction | equation | compartment | EC | gene rule | PMID
HPA permease | H+ [periplasm] + 3 Hydroxyphenylacetic acid [periplasm] -> H+ [cytosol] + 3 Hydroxyphenylacetic acid [cytosol] | several | - | WP_043644320.1 | -
HPA monooxygenase | H+ + Nicotinamide adenine dinucleotide - reduced + O2 + 3 Hydroxyphenylacetic acid -> H2O + Nicotinamide adenine dinucleotide + 3-4-Dihydroxyphenylacetate | cytosol | 1.14.14.9 | - | -
Phenylacetic acid transport via outer membrane porin | Phenylacetic acid [extracellular space] <-> Phenylacetic acid [periplasm] | several | - | - | -